Carbohydrate-active enzymes of one genome, by CAZy family (locus or protein name [GenBank protein]).
Glycoside Hydrolases (GH) in 36 proteins; GlycosylTransferases (GT) in 50 proteins; Polysaccharide Lyases (PL) in 3 proteins; Carbohydrate Esterases (CE) in 4 proteins; Auxiliary Activitys (AA) in 3 proteins; Carbohydrate-Binding Modules (CBM) in 11 proteins

GH3
  HUT29_09885 (NagZ) [QTT85643.1]
  HUT29_06735 (BglX) [QTT80993.1]
GH13
  HUT29_24910 (TreC) [QTT84384.1]
  HUT29_14105 [QTT82382.1]
  HUT29_14065 (TreS) [QTT82374.1]
  HUT29_14060 [QTT82373.1]
GH17
  HUT29_08650 [QTT81361.1]
GH17+GT2
  HUT29_05720 [QTT80804.1]
GH18
  HUT29_16180 [QTT82779.1]
GH18+CBM12
  HUT29_10295 [QTT81665.1]
GH19
  HUT29_06155 [QTT80885.1]
GH23
  HUT29_21940 [QTT83821.1]
  HUT29_05280 (MltF) [QTT80720.1]
  HUT29_11515 [QTT81892.1]
  HUT29_09820 [QTT81584.1]
GH23+CBM50+CBM50
  HUT29_13515 [QTT82269.1]
GH24
  HUT29_07135 [QTT81067.1]
GH39
  HUT29_26605 [QTT84698.1]
GH50
  HUT29_06415 [QTT80933.1]
GH68
  HUT29_25190 [QTT84436.1]
GH73
  HUT29_08135 (FlgJ) [QTT81261.1]
GH77
  HUT29_14110 (MalQ) [QTT82383.1]
GH102
  HUT29_28905 [QTT85129.1]
GH103
  HUT29_27370 [QTT84839.1]
  HUT29_27405 (MltB) [QTT84845.1]
GH186
  HUT29_02050 [QTT80107.1]
  HUT29_05475 [QTT80757.1]
GHnc
  HUT29_01265 [QTT79960.1]
  HUT29_14735 [QTT82503.1]
  HUT29_18850 [QTT83258.1]
  HUT29_09125 (MltG) [QTT81451.1]
  HUT29_27400 [QTT84844.1]
GT2
  HUT29_24775 [QTT84357.1]
  HUT29_05075 [QTT85610.1]
  HUT29_26585 [QTT85790.1]
  HUT29_14825 [QTT82520.1]
  HUT29_02360 [QTT80167.1]
  HUT29_14930 (ArnC) [QTT82540.1]
  HUT29_14685 [QTT82495.1]
  HUT29_00905 (PgaC) [QTT79891.1]
  HUT29_02055 (MdoH) [QTT80108.1]
  HUT29_14680 [QTT82494.1]
GT2+GT2
  HUT29_08190 [QTT81271.1]
  HUT29_08150 [QTT81264.1]
GT4
  HUT29_31055 [QTT85536.1]
  HUT29_22095 (fragment) [QTT85759.1]
  HUT29_26610 [QTT84699.1]
  HUT29_31030 [QTT85531.1]
  HUT29_26615 [QTT84700.1]
  HUT29_14695 [QTT85684.1]
  HUT29_22065 [QTT83845.1]
  HUT29_31060 [QTT85537.1]
  HUT29_24120 [QTT84230.1]
  HUT29_26600 [QTT84697.1]
  HUT29_31050 [QTT85535.1]
  HUT29_31035 [QTT85532.1]
  HUT29_02555 [QTT80206.1]
  HUT29_02500 [QTT80195.1]
  HUT29_04680 [QTT80606.1]
  HUT29_02530 [QTT80201.1]
GT5
  HUT29_14120 (GlgA) [QTT82385.1]
GT9
  HUT29_02490 (WaaF) [QTT80193.1]
  HUT29_02495 (WaaC) [QTT80194.1]
GT19
  HUT29_05835 (LpxB) [QTT85614.1]
GT28
  HUT29_25430 (MurG) [QTT84483.1]
GT30
  HUT29_02615 (WaaA) [QTT80216.1]
GT35
  HUT29_01945 [QTT80086.1]
GT51
  HUT29_26390 (MrcB) [QTT84657.1]
  HUT29_03315 (PbpC) [QTT85598.1]
  HUT29_29215 (MtgA) [QTT85189.1]
  HUT29_02205 [QTT85591.1]
GT73
  HUT29_28345 [QTT85018.1]
GT83
  HUT29_14915 (ArnT) [QTT82538.1]
GT104
  HUT29_21815 (EarP) [QTT83801.1]
GT119
  HUT29_25435 (FtsW) [QTT85780.1]
  HUT29_27410 (RodA) [QTT85799.1]
GT121
  HUT29_02565 [QTT80207.1]
  HUT29_14690 [QTT82496.1]
GTnc
  HUT29_02545 [QTT80204.1]
  HUT29_08210 (PseG) [QTT81275.1]
  HUT29_16310 [QTT82805.1]
PL5
  HUT29_05045 [QTT80677.1]
PL7
  HUT29_28850 [QTT85118.1]
PLnc
  HUT29_22070 [QTT83846.1]
CE4
  HUT29_22440 (PuuE) [QTT83916.1]
CE4+GH153
  HUT29_00900 (PgaB) [QTT79890.1]
CE9
  HUT29_05310 (NagA) [QTT80726.1]
CE11
  HUT29_25400 [QTT84477.1]
AA10
  HUT29_16185 [QTT82780.1]
  HUT29_10290 [QTT81664.1]
AA10+CBM73
  HUT29_25855 (GbpA) [QTT84561.1]
CBM48+GH13
  HUT29_14095 (GlgX) [QTT82380.1]
  HUT29_14070 (GlgB) [QTT82375.1]
  HUT29_14115 (TreZ) [QTT82384.1]
CBM50
  HUT29_14635 [QTT82486.1]
  HUT29_05920 [QTT80841.1]
  HUT29_01525 (LysM) [QTT80007.1]
  HUT29_02750 [QTT80242.1]
  HUT29_00110 [QTT79738.1]

Name of this entry: Pseudomonas chlororaphis PCLSL01.